One subsystem of EMBL GEMs Williamsia sterculiae CPCC 203464, a genome-scale metabolic model of Williamsia sterculiae CPCC 203464: 13 reactions and 16 genes.
The model file names no subsystems; reactions are grouped by the subsystem or pathway that their identifiers have in BiGG, VMH, KEGG or MetaCyc, so a group may be only a fragment of its pathway.

1. Aspartate kinase, EC 2.7.2.4
   L-Aspartate + ATP ⇌ 4-Phospho-L-aspartate + ADP  (cytosol)
   Genes: WP_076478919.1

2. Aspartate-semialdehyde dehydrogenase, EC 1.2.1.11
   L-Aspartate 4-semialdehyde + NADP+ + Phosphate ⇌ 4-Phospho-L-aspartate + H+ + NADPH  (cytosol)
   Genes: WP_076478710.1

3. L-allo-threonine dehydrogenase, EC 1.1.1.381
   L-Allo-threonine + NADP+ ⇌ L-2-Amino-3-oxobutanoate + H+ + NADPH  (cytosol)
   Genes: WP_076481646.1

4. Homoserine dehydrogenase (NADPH), EC 1.1.1.3
   L-Homoserine + NADP+ ⇌ L-Aspartate 4-semialdehyde + H+ + NADPH  (cytosol)
   Genes: WP_076477215.1

5. Dihydrodipicolinate synthase
   L-Aspartate 4-semialdehyde + Pyruvate → 2,3-Dihydrodipicolinate + H+ + 2 H2O  (cytosol)
   Genes: WP_076477575.1

6. Dihydrodipicolinate reductase (NADPH), EC 1.3.1.26
   2,3-Dihydrodipicolinate + H+ + NADPH → NADP+ + 2,3,4,5-Tetrahydrodipicolinate  (cytosol)
   Genes: WP_076477565.1

7. Tetrahydrodipicolinate succinylase, EC 2.3.1.117
   H2O + Succinyl-CoA + 2,3,4,5-Tetrahydrodipicolinate → CoA + N-Succinyl-2-L-amino-6-oxoheptanedioate  (cytosol)
   Genes: WP_076479486.1 or WP_083709219.1

8. Succinyldiaminopimelate transaminase, EC 2.6.1.17
   2-Oxoglutarate + N-Succinyl-LL-2,6-diaminoheptanedioate ⇌ L-Glutamate + N-Succinyl-2-L-amino-6-oxoheptanedioate  (cytosol)
   Genes: WP_076479488.1 or WP_076481701.1

9. Homoserine kinase, EC 2.7.1.39
   ATP + L-Homoserine → ADP + H+ + O-Phospho-L-homoserine  (cytosol)
   Genes: WP_083709319.1

10. Threonine synthase, EC 4.2.3.1
   H2O + O-Phospho-L-homoserine → Phosphate + L-Threonine  (cytosol)
   Genes: WP_076477217.1

11. Succinyl-diaminopimelate desuccinylase, EC 3.5.1.18
   H2O + N-Succinyl-LL-2,6-diaminoheptanedioate → LL-2,6-Diaminoheptanedioate + Succinate  (cytosol)
   Genes: WP_076478469.1 or WP_076479805.1

12. Diaminopimelate epimerase, EC 5.1.1.7
   LL-2,6-Diaminoheptanedioate ⇌ Meso-2,6-Diaminoheptanedioate  (cytosol)
   Genes: WP_076478177.1

13. Diaminopimelate decarboxylase, EC 4.1.1.20
   Meso-2,6-Diaminoheptanedioate + H+ → CO2 + L-Lysine  (cytosol)
   Genes: WP_076477213.1

Genes: WP_076478710.1, WP_076478919.1, WP_076481646.1, WP_076477213.1, WP_076478177.1, WP_076477565.1, WP_076477575.1, WP_076477215.1, WP_083709319.1, WP_076478469.1, WP_076479805.1, WP_076479488.1, WP_076481701.1, WP_076479486.1, WP_083709219.1, WP_076477217.1

Subsystem: Threonine and Lysine Metabolism